A KEGG organism pathway
Organism: Neobacillus mesonae (Prokaryotes > Bacteria > Bacilli > Neobacillus)
Projected from a reference pathway through KEGG orthologs, so not all of it need apply to this organism.

[Reactions]
  Anthranilate => Catechol. Anthranilate + Oxygen + NADH + H+ <=> Catechol + Ammonia + CO2 + NAD+ (R00823, EC 1.14.12.1). Catalysed by anthranilate 1,2-dioxygenase ferredoxin component: CHR53_10055.
  Anthranilate => Catechol. Anthranilate + Oxygen + NADPH + H+ <=> Catechol + Ammonia + CO2 + NADP+ (R00825, EC 1.14.12.1). Catalysed by anthranilate 1,2-dioxygenase ferredoxin component: CHR53_10055.
  Benzoyl phosphate => Benzoate. Benzoyl phosphate + H2O <=> Benzoate + Orthophosphate (R01421, EC 3.6.1.7). Catalysed by acylphosphatase: CHR53_15130.
  Phenol => 4-Hydroxybenzoate. 4-Hydroxybenzoate <=> Phenol + CO2 (R01238, EC 4.1.1.61). Catalysed by flavin prenyltransferase: CHR53_12955.
  Crotonoyl-CoA => (S)-3-Hydroxybutanoyl-CoA. (S)-3-Hydroxybutanoyl-CoA <=> Crotonoyl-CoA + H2O (R03026, EC 4.2.1.17). Catalysed by enoyl-CoA hydratase: CHR53_20310.
  Benzamide => Benzoate. Benzamide + H2O <=> Benzoate + Ammonia (R05590, EC 3.5.1.4). Catalysed by amidase: CHR53_06030, CHR53_05895, CHR53_12000, CHR53_16240.
  3-Hydroxy-5-oxohexanoate => 3-Hydroxy-5-oxohexanoyl-CoA. 3-Hydroxy-5-oxohexanoate + Acetyl-CoA <=> 3-Hydroxy-5-oxohexanoyl-CoA + Acetate (R07832, EC 2.8.3.8). Catalysed by acetate CoA/acetoacetate CoA-transferase alpha subunit: CHR53_18225; acetate CoA/acetoacetate CoA-transferase beta subunit: CHR53_18220.

The pathway described above: Aminobenzoate degradation - Neobacillus mesonae
KEGG pathway nmk00627
Class: Metabolism > Xenobiotics biodegradation and metabolism
